AMP biosynthesis via de novo pathway in Dipodomys ordii

Class: Purine metabolism. Proteins placed by automatic annotation (unreviewed entries).

Sub-pathway: AMP from IMP
Step 1 of 2: adenylosuccinate synthase (EC 6.3.4.4). Genes: Adssl1 (A0A1S3EWE8), Adss (A0A1S3F867)
  IMP + L-aspartate + GTP = N(6)-(1,2-dicarboxyethyl)-AMP + GDP + phosphate + 2 H(+) [RHEA:15753]
Step 2 of 2: adenylosuccinate lyase (EC 4.3.2.2). Genes: Adsl (A0A1S3FUX3)
  N(6)-(1,2-dicarboxyethyl)-AMP = fumarate + AMP [RHEA:16853]
  (2S)-2-[5-amino-1-(5-phospho-beta-D-ribosyl)imidazole-4-carboxamido]succinate = 5-amino-1-(5-phospho-beta-D-ribosyl)imidazole-4-carboxamide + fumarate [RHEA:23920]
